# Bacterial secretion system - Staphylococcus devriesei
KEGG pathway sdev03070
Organism: Staphylococcus devriesei (Prokaryotes > Bacteria > Bacilli > Staphylococcus)
Projected from a reference pathway through KEGG orthologs, so not all of it need apply to this organism.
Class: Environmental Information Processing > Membrane transport

## Genes
- secDF (Q2T90_01390): protein translocase subunit SecDF [K12257]
- secE (Q2T90_07925): preprotein translocase subunit SecE [K03073]
- secG (Q2T90_09210): preprotein translocase subunit SecG [K03075]
- secY (Q2T90_03780): preprotein translocase subunit SecY [K03076]
- yajC (Q2T90_01395): preprotein translocase subunit YajC [K03210]
- yidC (Q2T90_03180): membrane protein insertase YidC [K03217]
- yidC (Q2T90_04730): membrane protein insertase YidC [K03217]
- secA (Q2T90_09005): preprotein translocase subunit SecA [K03070; EC 7.4.2.8]
- ftsY (Q2T90_11245): signal recognition particle-docking protein FtsY [K03110]
- ffh (Q2T90_11255): signal recognition particle protein [K03106; EC 3.6.5.4]
- tatA (Q2T90_04405): twin-arginine translocase TatA/TatE family subunit [K03116]
- tatC (Q2T90_04410): twin-arginine translocase subunit TatC [K03118]
